Peroxisomal fatty acid beta-oxidation in Hyaloscypha variabilis F

Class: Lipid metabolism. Proteins placed by automatic annotation (unreviewed entries).

Member: acyl-CoA oxidase (EC 1.3.3.6). Genes: L207DRAFT_452075 (A0A2J6S370)
  a 2,3-saturated acyl-CoA + O2 = a (2E)-enoyl-CoA + H2O2 [RHEA:38959]
